Organism: Sphaerosporella brunnea. Proteins placed by automatic annotation (unreviewed entries).

Member: glycine hydroxymethyltransferase (EC 2.1.2.1). Genes: FN846DRAFT_209406 (A0A5J5ENU5), FN846DRAFT_948596 (A0A5J5EXH2)
  (6R)-5,10-methylene-5,6,7,8-tetrahydrofolate + glycine + H2O = (6S)-5,6,7,8-tetrahydrofolate + L-serine [RHEA:15481]
Member: formate--tetrahydrofolate ligase (EC 6.3.4.3). Genes: FN846DRAFT_907196 (A0A5J5EWE1)
  (6S)-5,6,7,8-tetrahydrofolate + formate + ATP = (6R)-10-formyltetrahydrofolate + ADP + phosphate [RHEA:20221]
Other members. Genes: FN846DRAFT_172779 (A0A5J5EQC5), FN846DRAFT_809643 (A0A5J5F3D8)

Pathway: tetrahydrofolate interconversion (one-carbon metabolism) in Sphaerosporella brunnea.
